Pyruvate fermentation to lactate in Limisphaera ngatamarikiensis

Class: Fermentation. Proteins placed by automatic annotation (unreviewed entries).

Sub-pathway: (S)-lactate from pyruvate
Step 1 of 1: L-lactate dehydrogenase (EC 1.1.1.27). Genes: ldh (G4L39_07260, A0A6M1RRF7)
  (S)-lactate + NAD(+) = pyruvate + NADH + H(+) [RHEA:23444]
